A KEGG organism pathway
Organism: Flagellimonas marinaquae (Prokaryotes > Bacteria > Bacteroidota > Flagellimonas)
The steps and any description are KEGG's general ones. This genome's genes are matched to them by orthology.

[Reactions]
- D-Glucose 1-phosphate => dTDP-glucose. dTTP + D-Glucose 1-phosphate <=> Diphosphate + dTDP-glucose (R02328, EC 2.7.7.24). Catalysed by glucose-1-phosphate thymidylyltransferase: rfbA (LDL77_09070), LDL77_09270, LDL77_13165.
- dTDP-glucose => dTDP-4-oxo-6-deoxy-D-glucose. dTDP-glucose <=> dTDP-4-oxo-6-deoxy-D-glucose + H2O (R06513, EC 4.2.1.46). Catalysed by dTDP-glucose 4,6-dehydratase: rfbB (LDL77_09065), LDL77_09140.

Name of this pathway: Acarbose and validamycin biosynthesis - Flagellimonas marinaquae
KEGG pathway maqi00525
Class: Metabolism > Biosynthesis of other secondary metabolites
